L-tryptophan biosynthesis in Mesorhizobium waimense

Class: Amino-acid biosynthesis. Proteins placed by automatic annotation (unreviewed entries).

Sub-pathway: L-tryptophan from chorismate
Step 1 of 5: anthranilate synthase (EC 4.1.3.27). Genes: D3227_14340 (A0A3A5KT82)
  chorismate + L-glutamine = anthranilate + pyruvate + L-glutamate + H(+) [RHEA:21732]
Step 2 of 5: anthranilate phosphoribosyltransferase (EC 2.4.2.18). Genes: trpD (D3227_20965, A0A3A5KJY5)
  N-(5-phospho-beta-D-ribosyl)anthranilate + diphosphate = 5-phospho-alpha-D-ribose 1-diphosphate + anthranilate [RHEA:11768]
Step 3 of 5: phosphoribosylanthranilate isomerase (EC 5.3.1.24). Genes: trpF (D3227_00220, A0A3A5KZ83)
  N-(5-phospho-beta-D-ribosyl)anthranilate = 1-(2-carboxyphenylamino)-1-deoxy-D-ribulose 5-phosphate [RHEA:21540]
Step 4 of 5: indole-3-glycerol-phosphate synthase (EC 4.1.1.48). Genes: trpC (D3227_20960, A0A3A5KY23)
  1-(2-carboxyphenylamino)-1-deoxy-D-ribulose 5-phosphate + H(+) = (1S,2R)-1-C-(indol-3-yl)glycerol 3-phosphate + CO2 + H2O [RHEA:23476]
Step 5 of 5: tryptophan synthase (EC 4.2.1.20). Genes: trpA (D3227_00230, A0A3A5KZ58), trpB (D3227_00225, A0A3A5L9I2)
  (1S,2R)-1-C-(indol-3-yl)glycerol 3-phosphate + L-serine = D-glyceraldehyde 3-phosphate + L-tryptophan + H2O [RHEA:10532]
